Adenosylcobalamin biosynthesis in Desulfallas thermosapovorans DSM 6562

Class: Cofactor biosynthesis. Proteins placed by automatic annotation (unreviewed entries).

Sub-pathway: cob(II)yrinate a,c-diamide from sirohydrochlorin (anaerobic route)
Step 6 of 10: cobalt-precorrin-5B (C(1))-methyltransferase (EC 2.1.1.195). Genes: cbiD (LX24_00018, A0A5S5A022)
  Co-precorrin-5B + S-adenosyl-L-methionine = Co-precorrin-6A + S-adenosyl-L-homocysteine [RHEA:26285]
Step 10 of 10: cobyrinate a,c-diamide synthase (glutamine-hydrolyzing) (EC 6.3.5.11). Genes: cbiA (LX24_00985, A0A5S4ZU57), cbiA (LX24_00126, A0A5S4ZXQ5)
  cob(II)yrinate + 2 L-glutamine + 2 ATP + 2 H2O = cob(II)yrinate a,c diamide + 2 L-glutamate + 2 ADP + 2 phosphate + 2 H(+) [RHEA:26289]

Sub-pathway: adenosylcobalamin from cob(II)yrinate a,c-diamide
Step 5 of 7: adenosylcobinamide-phosphate guanylyltransferase (EC 2.7.7.62); adenosylcobinamide kinase (EC 2.7.1.156). Genes: LX24_00129 (A0A5S4ZYK5)
  adenosylcob(III)inamide phosphate + GTP + H(+) = adenosylcob(III)inamide-GDP + diphosphate [RHEA:22712]
  adenosylcob(III)inamide + ATP = adenosylcob(III)inamide phosphate + ADP + H(+) [RHEA:15769]
  adenosylcob(III)inamide + GTP = adenosylcob(III)inamide phosphate + GDP + H(+) [RHEA:15765]
Step 7 of 7: adenosylcobinamide-GDP ribazoletransferase (EC 2.7.8.26). Genes: cobS (LX24_00125, A0A5S4ZXV0)
  alpha-ribazole + adenosylcob(III)inamide-GDP = adenosylcob(III)alamin + GMP + H(+) [RHEA:16049]
  alpha-ribazole 5'-phosphate + adenosylcob(III)inamide-GDP = adenosylcob(III)alamin 5'-phosphate + GMP + H(+) [RHEA:23560]

Not placed at a step:
Member: threonine-phosphate decarboxylase (EC 4.1.1.81). Genes: LX24_00124 (A0A5S4ZXN1)
  O-phospho-L-threonine + H(+) = (R)-1-aminopropan-2-yl phosphate + CO2 [RHEA:11492]
Other members. Genes: cbiM (LX24_01173, A0A5S4ZTD5), LX24_01174 (A0A5S4ZTN7), cbiN (LX24_01172, A0A5S4ZVI1), LX24_00022 (A0A5S4ZXD4), LX24_00025 (A0A5S4ZXD9), LX24_00024 (A0A5S4ZXE7), cobD (LX24_00127, A0A5S4ZXN2), LX24_00019 (A0A5S4ZXU5), cobQ (LX24_00128, A0A5S4ZYB4), LX24_00027 (A0A5S4ZYB7), LX24_00020 (A0A5S4ZYC8), LX24_00021 (A0A5S4ZZN7)
